Organism: Brassica rapa
Source: PlantRegMap (part 2 of 5)

Genes with the motif in their promoter, continued:
LOC103859245 LOC103856064 LOC103859916 LOC103870222 LOC103845915 LOC103860781 LOC103837073 LOC103857123 LOC103830597 LOC103857335 LOC103855498 LOC103871427 LOC103873843 LOC103874083 LOC103844832 LOC103871927 LOC103866007 LOC103856510 LOC103872911 LOC103839574 LOC103829481 LOC103853576 LOC103869687 LOC103865509 LOC103858058
LOC103864017 LOC103848961 LOC103843745 LOC103852322 LOC103832660 LOC103852613 LOC103839562 LOC103857023 LOC103829471 LOC103840049 LOC103829597 LOC103852908 LOC103869505 LOC103833017 LOC103860435 LOC103830810 LOC103874894 LOC103859151 LOC103839452 LOC103837637 LOC103851122 LOC103850905 LOC103844771 LOC103828821 LOC103841846
LOC103838615 LOC103839656 LOC103855814 LOC103872891 LOC103840438 LOC103857267 LOC103842861 LOC103838867 LOC103860706 LOC103847444 LOC103850949 LOC103836312 LOC103829402 LOC103830058 LOC103836729 LOC103852094 LOC103874752 LOC103846474 LOC103871341 LOC103851358 LOC103870084 LOC103870466 LOC103833128 LOC103862389 LOC103828008
LOC103840755 LOC103846249 LOC103874062 LOC103853309 LOC103846311 LOC103857334 LOC103857698 LOC103853179 LOC103870836 LOC103855597 LOC103863136 LOC103870687 LOC103852562 LOC103868895 LOC103868100 LOC103850149 LOC103828674 LOC103843159 LOC103869328 LOC103834901 LOC103835672 LOC103839935 LOC103836678 LOC103863690 LOC103835234
LOC103833009 LOC103830792 LOC103849061 LOC103837973 LOC103869677 LOC103867436 LOC103858853 LOC103850129 LOC103870588 LOC103855119 LOC103858439 LOC103839023 LOC103841810 LOC103842757 LOC103870731 LOC103872545 LOC103864734 LOC103855525 LOC103835479 LOC103862108 LOC103867649 LOC103847537 LOC103835825 LOC103846394 LOC103852836
LOC103839345 LOC103831871 LOC103834549 LOC103871491 LOC103873398 LOC103848182 LOC103842731 LOC103839401 LOC103874507 LOC103863833 LOC103845744 LOC103851193 LOC103868606 LOC103852102 LOC103858279 LOC103859027 LOC103858721 LOC103831927 LOC103858370 LOC103831832 LOC103859042 LOC103870397 LOC103860118 LOC103843480 LOC103831222
LOC103841580 LOC103844081 LOC103868523 LOC103828389 LOC103864747 LOC103836747 LOC103856919 LOC103842576 LOC103840600 LOC103846100 LOC103840678 LOC103852631 LOC103829052 LOC103843010 LOC103836660 LOC103875151 LOC103860815 LOC103854901 LOC103839530 LOC103836625 LOC103872654 LOC103846585 LOC103839458 LOC103861100 LOC103858177
LOC103857569 LOC103872690 LOC103865263 LOC103855501 LOC103858845 LOC103840857 LOC103863968 LOC103864927 LOC103844568 LOC103856583 LOC103863856 LOC103833690 LOC103867530 LOC103853118 LOC103860421 LOC103857985 LOC103859409 LOC103858108 LOC103843407 LOC103854762 LOC103834866 LOC103871138 LOC103862878 LOC103858736 LOC103838045
LOC103859875 LOC103839318 LOC103852455 LOC103853236 LOC103836361 LOC103834646 LOC103854183 LOC103842145 LOC103867185 LOC103859188 LOC103869055 LOC103839222 LOC103846049 LOC103856172 LOC103872250 LOC103871232 LOC103849640 LOC103854457 LOC103862347 LOC103838596 LOC103833066 LOC103868568 LOC103864841 LOC103844995 LOC103841398
LOC103872098 LOC103851816 LOC103847078 LOC103872716 LOC103833306 LOC103829072 LOC103853098 LOC103853223 LOC103831977 LOC103871528 LOC103855208 LOC103869555 LOC103840178 LOC103851437 LOC103853535 LOC103845792 LOC103856716 LOC103848149 LOC103858544 LOC103862844 LOC103848464 LOC103831147 LOC103835047 LOC103841320 LOC103843669
LOC103850837 LOC103840375 LOC103835512 LOC103843012 LOC103841912 LOC103845834 LOC103844844 LOC103853944 LOC103844312 LOC103861034 LOC103866418 LOC103856641 LOC103874827 LOC103849804 LOC103861109 LOC103872888 LOC103839319 LOC103859299 LOC103854550 LOC103838154 LOC103835853 LOC103866603 LOC103862316 LOC103843318 LOC103863401
LOC103837270 LOC103829764 LOC103874245 LOC103827569 LOC103861546 LOC103854335 LOC103870709 LOC103866473 LOC103854364 LOC103854967 LOC103874409 LOC103844082 LOC103864765 LOC103840257 LOC103846870 LOC103871049 LOC103831063 LOC103858549 LOC103834231 LOC103840158 LOC103873526 LOC103873110 LOC103870496 LOC103834791 LOC103841564
LOC103865635 LOC103830899 LOC103833714 LOC103863126 LOC103845398 LOC103847647 LOC103855040 LOC103862679 LOC103832856 LOC103838443 LOC103850248 LOC103857908 LOC103836655 LOC103858148 LOC103843112 LOC103849773 LOC103868007 LOC103835215 LOC103850854 LOC103841614 LOC103868360 LOC103838774 LOC103873239 LOC103831701 LOC103861854
LOC103828467 LOC103873040 LOC103832712 LOC103833921 LOC103845359 LOC103850201 LOC103858280 LOC103845605 LOC103833310 LOC103844358 LOC103851587 LOC103830010 LOC103870133 LOC103842693 LOC103835974 LOC103874372 LOC103862090 LOC103872958 LOC103829287 LOC103846255 LOC103839207 LOC103854903 LOC103870293 LOC103830481 LOC103860390
LOC103873918 LOC103848181 LOC103872918 LOC103858907 LOC103841886 LOC103870043 LOC103861452 LOC103849811 LOC103843395 LOC103868168 LOC103842272 LOC103872797 LOC103837262 LOC103869313 LOC103854444 LOC103873097 LOC103830024 LOC103856628 LOC103835452 LOC103864795 LOC103856574 LOC103873585 LOC103857492 LOC103859521 MIR167A
LOC103863231 LOC103854690 LOC103844918 LOC103861513 LOC103832108 LOC103863083 LOC103853534 LOC103845972 LOC103846176 LOC103855594 LOC103852620 LOC103875075 LOC103832736 LOC103845578 LOC103859131 LOC103857681 LOC103830489 LOC103856911 LOC103827570 LOC103837207 LOC103845068 LOC103856587 LOC103850703 LOC103855631 LOC103869115
LOC103852383 LOC103848521 LOC103857841 LOC103828800 LOC103869703 LOC103864869 LOC103844283 LOC103841507 LOC103866100 LOC103837278 LOC103868651 LOC103872339 LOC103862747 LOC103837586 LOC103832341 LOC103841725 LOC103866535 LOC103854606 LOC103851556 LOC103837267 LOC103829641 LOC103863138 LOC103856226 LOC103866784 LOC103871704
LOC103866098 LOC103844784 LOC103834102 LOC103855999 LOC103868279 LOC103852388 LOC103843145 LOC103851867 LOC103866303 LOC103873739 LOC103827599 LOC103854154 LOC103873557 LOC103869100 LOC103848732 LOC103854378 LOC103855883 LOC103862773 LOC103873379 LOC103866757 LOC103873361 LOC103847684 LOC103844982 LOC103851021 LOC103829627
LOC103859911 LOC103838516 LOC103838604 LOC103866101 LOC103857776 LOC103828871 LOC103839053 LOC103836222 LOC103864745 LOC103832016 LOC103862999 LOC103843702 LOC103857597 LOC103831090 LOC103858195 LOC103831631 LOC103830315 LOC103868929 LOC103857119 LOC103829452 LOC103845966 LOC103832964 LOC103837370 LOC103857230 LOC103873892
LOC103860792 LOC103867425 LOC103860389 LOC103843794 LOC103838517 LOC103874080 LOC103849460 LOC103837440 LOC103834371 LOC103832983 LOC103828498 LOC103870173 LOC103832890 LOC103841854 LOC103859891 LOC103832210 LOC103858118 LOC103840436 LOC103836205 LOC103863946 LOC103863933 LOC103837560 LOC103835090 LOC103860460 LOC103835050
LOC103859257 LOC103873291 LOC103836731 LOC103851281 LOC103840820 LOC103849986 LOC103853550 LOC103844352 LOC103839498 LOC103843013 LOC103862956 LOC103828213 LOC103844005 LOC103854794 LOC103844741 LOC103836591 LOC103833236 LOC103855470 LOC103874119 LOC103839567 LOC103834285 LOC103841158 LOC103850475 LOC103845476 LOC103835213
LOC103874866 LOC103875029 LOC103873972 LOC103838262 LOC103841342 LOC103836607 LOC103848882 LOC103869798 LOC103834480 LOC103827656 LOC103865485 LOC103829552 LOC103833424 LOC103866446 LOC103842193 LOC103857262 LOC103865644 LOC103862112 LOC103859240 LOC103855286 LOC103830306 LOC103865605 LOC103873117 LOC103848065 LOC103864297
LOC103861633 LOC103870283 LOC103832395 LOC103871953 LOC103840786 LOC103832603 LOC103848541 LOC103859565 LOC103830207 LOC103846675 LOC103871716 LOC103870770 LOC103853408 LOC103839249 LOC103854481 LOC103843268 LOC103835368 LOC103849863 LOC103845886 LOC103832590 LOC103837162 LOC103866073 LOC103840256 LOC103840744 LOC103842518
LOC103843350 LOC103835669 LOC103865958 LOC103864985 LOC103871183 LOC103857136 LOC103860743 LOC103831570 LOC103836870 LOC103852045 LOC103838850 LOC103866529 LOC103858387 LOC103830578 LOC103828698 LOC103872540 LOC103838002 LOC103866298 LOC103833513 LOC103872935 LOC103862216 LOC103875007 LOC103831415 LOC103845243 LOC103870198
LOC103834908 LOC103858126 LOC103843935 LOC103858116 LOC103848806 LOC103829661 LOC103835092 LOC103834688 LOC103863197 LOC103834254 LOC103834886 LOC103874374 LOC103872473 LOC103871720 LOC103870896 LOC103862452 LOC103849263 LOC103830955 LOC103871582 LOC103869095 LOC103844489 LOC103832815 LOC103842354 LOC103871779 LOC103872298
LOC103844673 LOC103829785 LOC103830812 LOC103859723 LOC103859485 LOC103839251 LOC103846102 LOC103832563 LOC103832235 LOC103854628 LOC103830984 LOC103842261 LOC103829185 LOC103863451 LOC103850349 LOC103853995 LOC103862326 LOC103858502 LOC103836975 LOC103834118 LOC103868182 LOC103837491 LOC103828216 LOC103835144 LOC103827793
LOC103833320 LOC103857929 LOC103827982 LOC103871195 LOC103867670 LOC103848815 LOC103837117 LOC103828949 LOC103873384 LOC103870547 LOC103832436 LOC103827923 LOC103842649 LOC103851633 LOC103860562 LOC103869873 LOC103828083 LOC103828191 LOC103851901 LOC103865929 LOC103846546 LOC103855517 LOC103843611 LOC103858013 LOC103844581
LOC103855975 LOC103846214 LOC103862055 LOC103869194 LOC103836409 LOC103849113 LOC103845026 LOC103855325 LOC103847164 LOC103844607 LOC103872470 LOC103868441 LOC103872563 LOC103847545 LOC103831546 LOC103870535 LOC103847542 LOC103858702 LOC103851694 LOC103850604 LOC103839646 LOC103838229 LOC103867164 LOC103852596 LOC103851393
LOC103853623 LOC103864050 LOC103836725 LOC103867506 LOC103868902 LOC103832057 LOC103842062 LOC103839615 LOC103858273 LOC103829614 LOC103869553 LOC103838293 LOC103850093 LOC103869312 LOC103857732 LOC103866443 LOC103874426 LOC103847994 LOC103844123 LOC103828968 LOC103827714 LOC103828915 LOC103832179 LOC103847443 LOC103827744
LOC103854834 LOC103832884 LOC103872337 LOC103845994 LOC103833198 LOC103869821 LOC103846701 LOC103868558 LOC103867328 LOC103874228 LOC103869003 LOC103838613 LOC103835138 LOC103829823 LOC103844956 LOC103836658 LOC103827936 LOC103874291 LOC103872504 LOC103867101 LOC103859879 LOC103850272 LOC103844401 LOC103868476 LOC103846542
LOC103838258 LOC103833780 LOC103842008 LOC103829297 LOC103847485 LOC103863831 LOC103874841 LOC103851750 LOC103844677 LOC103872846 LOC103862015 LOC103866352 LOC103842126 LOC103858187 LOC103873939 LOC103874738 LOC103841110 LOC103848891 LOC103871391 LOC103875190 LOC103841144 LOC103858266 LOC103847022 LOC103842081 LOC103833572
LOC103864794 LOC103835987 LOC103841982 LOC103862749 LOC103829313 LOC103841129 LOC103831606 LOC103871519 LOC103858143 LOC103859372 LOC103864898 LOC103853756 LOC103835547 LOC103863241 LOC103834084 LOC103857672 LOC103844315 LOC103847097 LOC103846259 LOC103873337 LOC103856149 LOC103868462 LOC103846112 LOC103867819 LOC103830561
LOC103860199 LOC103830747 LOC103855849 LOC103835292 LOC103861492 LOC103861847 LOC103848758 LOC103830755 LOC103859513 LOC103835893 LOC103839519 LOC103865195 LOC103847397 LOC103869879 LOC103862042 LOC103861692 LOC103837708 LOC103829267 LOC103835044 LOC103845463 LOC103840701 LOC103833167 LOC103832269 LOC103854686 LOC103845135
LOC103827516 LOC103859003 LOC103828730 LOC103852231 LOC103862343 LOC103856356 LOC103861195 LOC103854498 LOC103850037 LOC103852155 LOC103862424 LOC103828510 LOC103829686 LOC103863572 LOC103828617 LOC103851675 LOC103852571 LOC103865491 LOC103856035 LOC103829485 LOC103856401 LOC103840404 LOC103864551 LOC103856363 LOC103863629
LOC103848941 LOC103842955 LOC103845631 LOC103848186 LOC103870101 LOC103855769 LOC103853059 LOC103870315 LOC103852944 LOC103838661 LOC103875271 LOC103832667 LOC103853097 LOC103874471 LOC103833350 LOC103828506 LOC103854377 LOC103863482 LOC103865320 LOC103847113 LOC103836497 LOC103865922 LOC103872879 LOC103842361 LOC103838003
LOC103835698 LOC103854071 LOC103847840 LOC103832572 LOC103851015 LOC103850441 LOC103858678 LOC103851109 LOC103864442 LOC103856400 LOC103832506 LOC103859378 LOC103870853 LOC103834286 LOC103830393 LOC103857754 LOC103842219 LOC103869335 LOC103869881 LOC103841029 LOC103858981 LOC103856906 LOC103851560 LOC103837550 LOC103860592
LOC103859646 LOC103853074 LOC103866109 LOC103828809 LOC103856514 LOC103853399 LOC103863163 LOC103863999 LOC103835569 LOC103835932 LOC103831448 LOC103845591 LOC103866330 LOC103838279 LOC103840984 LOC103848315 LOC103871242 LOC103846117 LOC103867655 LOC103856876 LOC103856410 LOC103834803 LOC103865433 LOC103853490 LOC103852216
LOC103843317 LOC103844757 LOC103873155 LOC103842695 LOC103832636 LOC103840013 LOC103860991 LOC103866601 LOC103842249 LOC103839820 LOC103854084 LOC103856429 LOC103858570 LOC103874957 LOC103861821 LOC103847134 LOC103865490 LOC103862555 LOC103849943 LOC103872901 LOC103862430 LOC103875432 LOC103844417 LOC103864680 LOC103860242
LOC103858808 LOC103856877 LOC103853539 LOC103828394 LOC103865374 LOC103842238 LOC103831948 LOC103862959 LOC103854950 LOC103846454 LOC103862656 LOC103846784 LOC103828410 LOC103830957 LOC103834467 LOC103847116 LOC103845166 LOC103869066 LOC103839465 LOC103829360 LOC103844700 LOC103848209 LOC103866573 LOC103847108 LOC103867476
LOC103827520 LOC103840048 LOC103830739 LOC103842063 LOC103849453 LOC103858407 LOC103857384 LOC103864229 LOC103871320 LOC103866343 LOC103853154 LOC103830114 LOC103850838 LOC103844406 LOC103853844 LOC103832673 LOC103847336 LOC103860066 LOC103852642 LOC103828626 LOC103838396 LOC103850709 LOC103835858 LOC103843002 LOC103850165
LOC103859389 LOC103846656 LOC103870529 LOC103867299 LOC103828549 LOC103872352 LOC103863296 LOC103853465 LOC103871734 LOC103856623 LOC103837664 LOC103838051 LOC103859811 LOC103854944 LOC103836605 LOC103851981 LOC103835637 LOC103871733 LOC103829607 LOC103828792 LOC103852746 LOC103835315 LOC103855552 LOC103874908 LOC103875399
LOC103846931 LOC103860399 LOC103864535 LOC103845082 LOC103864772 LOC103849864 LOC103871060 LOC103858107 LOC103852720 LOC103856259 LOC103867754 LOC103868312 LOC103858665 LOC103828643 LOC103835321 LOC103857976 LOC103831259 LOC103873336 LOC103856691 LOC103861330 LOC103834956 LOC103869776 LOC103834649 LOC103875103 LOC103874656
LOC103831437 LOC103867412 LOC103832615 LOC103870828 LOC103833820 LOC103829948 LOC103863448 LOC103857876 LOC103832466 LOC103846796 LOC103838395 LOC103846985 LOC103874880 LOC103867119 LOC103850519 LOC103872877 LOC103845446 LOC103854038 LOC103853759 LOC103867195 LOC103837718 LOC103872486 LOC103829706 LOC103873174 LOC103833228
LOC103831013 LOC103850473 LOC103870584 LOC103830858 LOC103834406 LOC103834116 LOC103871113 LOC103873959 LOC103832105 LOC103862483 LOC103829262 LOC103853335 LOC103844883 LOC103865914 LOC103832864 LOC103846832 LOC103834249 LOC103853183 LOC103831939 LOC103870639 LOC103852990 LOC103835231 LOC103838876 LOC103834974 LOC103843828
LOC103827522 LOC103874371 LOC103827553 LOC103833398 LOC103873156 LOC103863557 LOC103845237 LOC103856739 LOC103830390 LOC103840622 LOC103843220 LOC103846445 LOC103872135 LOC103834950 LOC103868230 LOC103863699 LOC103860324 LOC103857924 LOC103873988 LOC103867060 LOC103841768 LOC103866599 LOC103856026 LOC103846185 LOC103855189
LOC103861612 LOC103866489 LOC103827633 LOC103831148 LOC103858760 LOC103848319 LOC103830499 LOC103832988 LOC103874391 LOC103861210 LOC103827699 LOC103850066 LOC103867912 LOC103835594 LOC103861377 LOC103871780 LOC103862727 LOC103857313 LOC103869853 LOC103866198 LOC103845734 LOC103862181 LOC103853701 LOC103874453 LOC103861824
LOC103847300 LOC103853276 LOC103871791 LOC103865570 LOC103872541 LOC103860056 LOC103834637 LOC103852434 LOC103836781 LOC103861624 LOC103875246 LOC103844418 LOC103855418 LOC103846888 LOC103874635 LOC103849934 LOC103873571 LOC103832774 LOC103870267 LOC103835052 LOC103841803 LOC103871192 LOC103873594 LOC103864767 LOC103844038
LOC103861273 LOC103859549 LOC103837935 LOC103857031 LOC103874770 LOC103873007 LOC103865845 LOC103870520 LOC103828176 LOC103861209 LOC103859228 LOC103839378 LOC103872902 LOC103839386 LOC103870371 LOC103828184 LOC103832541 LOC103837248 LOC103867626 LOC103846860 LOC103854104 LOC103848567 LOC103873621 LOC103844292 LOC103838257
LOC103855790 LOC103855848 LOC103872909 LOC103842303 LOC103858574 LOC103831732 LOC103858232 LOC103840658 LOC103861451 LOC103831571 LOC103831859 LOC103870710 LOC103851092 LOC103830381 LOC103853364 LOC103851156 LOC103853073 LOC103841365 LOC103843349 LOC103852545 LOC103866114 LOC103841190 LOC103846655 LOC103866533 LOC103839162
LOC103841016 LOC103872093 LOC103845810 LOC103862337 LOC103856943 LOC103874960 LOC103844648 LOC103832242 LOC103839571 LOC103839628 LOC103862438 LOC103848161 LOC103847124 LOC103830535 LOC103835976 LOC103862375 LOC103859281 LOC103864327 LOC103831844 LOC103833004 LOC103845990 LOC103871372 LOC103864579 LOC103855229 LOC103854129
LOC103859844 LOC103870660 LOC103869123 LOC103865460 LOC103873671 LOC103855355 LOC103836877 LOC103861922 LOC103868528 LOC103835715 LOC103868984 LOC103872175 LOC103867235 LOC103842487 LOC103859889 LOC103862137 LOC103872415 LOC103837365 LOC103874932 LOC103852397 LOC103844822 LOC103873532 LOC103870305 LOC103840015 LOC103841961
LOC103829369 LOC103871908 LOC103863654 LOC103832442 LOC103850769 LOC103866388 LOC103837715 LOC103872864 LOC103869833 LOC103841636 LOC103859684 LOC103838354 LOC103843878 LOC103837135 LOC103854777 LOC103859619 LOC103827681 LOC103844268 LOC103849116 LOC103844323 LOC103868560 LOC103834151 LOC103849184 LOC103860370 LOC103856009
LOC103855304 LOC103870982 LOC103832198 LOC103871581 LOC103828955 LOC103838686 LOC103843209 LOC103867089 LOC103839725 LOC103839859 LOC103851312 LOC103845257 LOC103834377 LOC103857907 LOC103872544 LOC103866472 LOC103862077 LOC103871141 LOC103840535 LOC103836354 LOC103870512 LOC103834323 LOC103839828 LOC103847522 LOC103873264
LOC103856914 LOC103868095 LOC103841458 LOC103856395 TRNAP-CGG LOC103830799 LOC103837927 LOC103837392 LOC103843203 LOC103865312 LOC103859420 LOC103870992 LOC103845797 LOC103872160 LOC103828167 LOC103864052 LOC103865141 TRNAT-AGU LOC103874869 LOC103867947 LOC103856986 LOC103850278 LOC103835061 LOC103834605 LOC103856811
LOC103873611 LOC103863131 LOC103865271 LOC103863724 LOC103844287 LOC103840997 LOC103840540 LOC103857415 LOC103856002 LOC103851167 LOC103861211 LOC103842097 LOC103860912 LOC103829136 LOC103861573 LOC103829642 LOC103842318 LOC103859308 LOC103836039 TRNAN-GUU LOC103832231 LOC103844820 LOC103831018 LOC103835137 LOC103858950
LOC103851073 LOC103838406 LOC103856664 LOC103838567 LOC103871219 LOC103850750 LOC103841757 LOC103871499 LOC103851906 LOC103831668 LOC103837997 LOC103836118 LOC103832893 LOC103833646 LOC103857173 LOC103831594 LOC103843321 LOC103850780 LOC103872803 LOC103249152 LOC103861538 LOC103834509 LOC103830610 LOC103856669 LOC103868727
LOC103862369 LOC103832369 LOC103869837 LOC103850254 LOC103838430 LOC103852546 LOC103840054 LOC103842491 LOC103827736 LOC103848363 LOC103851260 LOC103850901 LOC103832460 LOC103858886 LOC103863101 LOC103865986 LOC103865227 LOC103860925 LOC103870128 LOC103833189 LOC103842603 LOC103875066 LOC103854095 LOC103831051 LOC103854825
LOC103871601 LOC103855560 LOC103837211 LOC103844147 LOC103853989 LOC103868000 LOC103868348 LOC103847526 LOC103855829 LOC103874376 LOC103874436 LOC103851937 LOC103863518 LOC103874189 LOC103860047 LOC103840136 LOC103871413 LOC103867008 LOC103853522 LOC103830384 LOC103842733 LOC103830539 LOC103844572 LOC103844400 LOC103843642
LOC103839865 LOC103860407 LOC103861804 LOC103860474 LOC103834451 LOC103828142 LOC103860945 LOC103845999 LOC103833985 LOC103869521 LOC103872876 LOC103873018 LOC103871549 LOC103830814 LOC103863212 LOC103833112 LOC103842092 LOC103828225 LOC103842138 LOC103838040 LOC103830197 LOC103860004 LOC103831452 LOC103865805 LOC103832560
LOC103828679 LOC103862636 LOC103845213 LOC103834369 LOC103869956 LOC103855091 LOC103853721 LOC103860462 LOC103873494 LOC103834575 LOC103870574 LOC103853249 LOC103847172 LOC103844535 LOC103870327 LOC103839383 LOC103832991 LOC103866750 LOC103866945 LOC103850147 LOC103845192 LOC103841346 TRNAM-CAU LOC103827778 LOC103851546
LOC103860715 LOC103851732 LOC103846661 LOC103870041 LOC103828455 LOC103859802 LOC103871965 LOC103871885 LOC103852504 LOC103850685 LOC103834237 LOC103833648 LOC103833035 LOC103830465 LOC103875037 LOC103830210 LOC103853066 LOC103849083 LOC103853401 LOC103871067 LOC103847120 LOC103857987 LOC103874596 LOC103851128 LOC103847275
LOC103833075 LOC103843409 LOC103873485 LOC103857743 LOC103843553 LOC103872688 LOC103866976 LOC103855176 LOC103840507 LOC103845007 LOC103865229 LOC103870897 LOC103857444 LOC103844094 LOC103838271 LOC103868601 LOC103856238 LOC103845757 LOC103840009 LOC103831281 LOC103864205 LOC103862590 LOC103868384 LOC103862035 LOC103844368
LOC103856480 LOC103838732 LOC103832115 LOC103861706 LOC103872221 LOC103843650 LOC103843814 LOC103853790 LOC103844731 LOC103854147 LOC103847862 LOC103848512 LOC103829383 LOC103864719 LOC103844492 LOC103864515 LOC103860614 LOC103860739 LOC103850424 LOC103829080 LOC103857196 LOC103853609 LOC103873236 LOC103854049 LOC103868547
LOC103837620 LOC103839726 LOC103866701 LOC103834553 LOC103866259 LOC103850399 TRNAV-CAC LOC103842403 LOC103840862 LOC103873736 LOC103830902 LOC103844602 LOC103860119 LOC103832957 LOC103858965 LOC103857307 LOC103856594 LOC103860757 LOC103863687 LOC103832260 LOC103861529 LOC103874746 LOC103852356 LOC103856328 LOC103833158
LOC103846307 LOC103865736 LOC103846108 LOC103835186 LOC103871746 LOC103859023 LOC103861914 LOC103874422 LOC103846509 LOC103874533 LOC103839044 LOC103833305 LOC103855822 LOC103867284 LOC103832305 LOC103869377 LOC103864325 LOC103865816 LOC103845239 LOC103844613 LOC103866850 LOC103846358 LOC103836943 LOC103871737 LOC103870457
LOC103868892 LOC103844945 LOC103843393 LOC103860570 LOC103865069 LOC103856357 LOC103871483 LOC103850112 LOC103831064 LOC103869116 LOC103849052 LOC103856136 LOC103862766 LOC103854877 LOC103844693 LOC103848073 LOC103870483 LOC103858294 LOC103836371 LOC103851770 LOC103871459 LOC103868826 LOC103836351 LOC103868199 LOC103854247
LOC103851868 LOC103827827 LOC103862876 LOC103832503 LOC103839045 LOC103860591 LOC103834621 LOC103833005 LOC103841547 LOC103870882 LOC103845437 LOC103862554 LOC103858229 LOC103853552 LOC103874524 LOC103857482 LOC103859272 LOC103848626 LOC103839330 LOC103848076 LOC103827631 LOC103870247 LOC103833575 LOC103831657 LOC103871521
LOC103859068 LOC103866885 LOC103848282 LOC103852313 LOC103833835 LOC103858086 LOC103831137 LOC103867616 LOC103874446 LOC103862774 LOC103831191 LOC103859103 LOC103833876 LOC103843700 LOC103829042 LOC103869282 LOC103833010 LOC103836598 LOC103860285 LOC103865808 LOC103839029 LOC103836944 LOC103870990 LOC103849026 LOC103869972
LOC103829002 LOC103845418 LOC103855979 LOC103870914 LOC103867941 LOC103851942 LOC103850007 LOC103848930 TRNAL-AAG LOC103866736 LOC103873136 LOC103849868 LOC103868145 LOC103843453 LOC103841966 LOC103873838 LOC103842427 LOC103849869 LOC103828101 LOC103867633 LOC103873932 LOC103866549 LOC103851361 LOC103847027 LOC103857383
LOC103872463 LOC103847487 LOC103835233 LOC103874964 LOC103846736 LOC103842404 LOC103841955 LOC103840449 LOC103249141 LOC103871968 LOC103862807 LOC103861934 LOC103828748 LOC103860926 LOC103831487 LOC103842619 LOC103857964 LOC103864842 LOC103853144 LOC103859637 LOC103858285 LOC103850700 LOC103856452 LOC103861216 LOC103856377
LOC103864042 LOC103859189 LOC103874187 LOC103843634 LOC103860535 LOC103843295 LOC103873767 LOC103852834 LOC103865018 LOC103835170 LOC103860277 LOC103828229 LOC103831210 LOC103851795 LOC103829531 LOC103834419 LOC103852202 LOC103831132 LOC103868798 LOC103865449 LOC103872168 LOC103846969 LOC103830190 LOC103836380 LOC103849785
LOC103859866 LOC103833233 LOC103870918 LOC103870470 LOC103867440 LOC103831730 LOC103833623 LOC103849766 LOC103857816 LOC103870861 LOC103830533 LOC103874025 LOC103867450 LOC103854945 LOC103828509 LOC103840673 LOC103864698 LOC103855261 LOC103853920 LOC103854086 LOC103842156 LOC103873290 LOC103828505 LOC103851672 LOC103844179
LOC103835889 LOC103832612 LOC103859874 LOC103858896 LOC103837512 LOC103872582 LOC103844065 LOC103852481 LOC103840429 LOC103867176 LOC103851419 LOC103854384 LOC103835422 LOC103856066 LOC103862330 LOC103861931 LOC103829044 LOC103866448 LOC103862492 LOC103829069 LOC103848442 LOC103856075 LOC103871999 LOC103850360 LOC103833375
LOC103868005 LOC103832127 LOC103834796 LOC103834027 LOC103833587 LOC103867632 LOC103853126 LOC103831081 LOC103850436 LOC103872292 LOC103874088 LOC103828294 LOC103838951 LOC103846830 LOC103832135 LOC103852612 LOC103840129 LOC103844794 LOC103838953 LOC103867336 LOC103872517 LOC103831788 LOC103828154 LOC103858242 LOC103854758
LOC103866902 LOC103837249 LOC103851662 LOC103840792 LOC103837008 LOC103866128 LOC103838409 LOC103845710 LOC103863846 LOC103867767 LOC103865127 LOC103852296 LOC103852655 LOC103838624 LOC103874135 LOC103861870 LOC103846482 LOC103831727 LOC103844638 LOC103874214 LOC103839489 LOC103865487 LOC103845750 LOC103851728 LOC103828540
LOC103848036 LOC103853988 LOC103845549 LOC103867902 LOC103866160 LOC103827801 LOC103850392 LOC103830254 LOC103841521 LOC103845289 LOC103855249 LOC103856288 LOC103837246 LOC103830123 LOC103860323 LOC103868758 LOC103867745 LOC103871234 LOC103838275 LOC103873471 LOC103870756 LOC103850194 LOC103856161 LOC103868307 LOC103874207

Regulon: LOC103841443 targets
